Vesicle trafficking > Golgi-ER retrograde trafficking > protein cargo receptor activities > cargo receptor (ERV-A)
Schrenkiella parvula, MapMan bin assignment (PLAZA 5.0)

Identifier: 22.2.2.1
Parent bin: Vesicle trafficking > Golgi-ER retrograde trafficking > protein cargo receptor activities

Genes assigned to this bin (4):
- Sp3g20080
- Sp1g19700
- Sp1g30590
- Sp5g33220
